salvianin biosynthesis

Organism: Brassica rapa FPsc
Source: Brapa_FPscCyc table of 20180702 (computationally predicted pathway/genome database)

Identifier: PWY-5268
Pathway class: Anthocyanin Biosynthesis
Part of: superpathway of anthocyanin biosynthesis (from pelargonidin 3-O-glucoside)
Linked pathways: pelargonidin-3-O-β-D-glucoside -> anthocyanin biosynthesis
Evidence in the reference record: computational

Summary (from the reference record of this pathway):
General background: Polyacylated anthocyanins are widespread among flowering plants as exemplified by salvianin (this pathway) and malonylshisonin (shisonin biosynthesis) found in Labiatae and cyanidin 3-O-(3'',6''-O-dimalonyl-β-glucopyranoside) detected in the Asteraceae. Salvianin, the predominant anthocyanin causing the scarlet flower coloration of Salvia splendens has two malonyl groups linked to the 4" and 6"-hydroxyl groups of the 5-glucosyl moiety [PMID 11809447]. Its biosynthesis represents a species-specific variety of the decoration of pelargonin (compare pelargonidin conjugates biosynthesis) that involves glucosylation and aromatic and aliphatic acylation to increase stability, solubility and color variation of the chromophoric anthocyanins [PMID 10066805] [PMID 10845463]. The varying flower coloration of Salvia has been investigated and found to be dependent on the distribution of anthocyanins, more precisely the backbone compounds that formed those anthocyanins. Red to pink-coloured flowers contained pelargonidin derived anthocyanins whereas blue and violet flowers were composed of delphinidin and cyanidin building blocks, respectively [PMID 11809447]. About the pathway: Pelargonidin 3-O-β-D-glucoside represents the starting compound that is stepwise converted into bisdemalonylsalvianin, the precursor for the aliphatic acylation with malonyl-CoA. Those reactions involve 5-O-glucosylation [PMID 10066805] and 3-aromatic acylation with caffeic acid [PMID 10845463] which may proceed via two parallel pathway branches. The exact metabolic succession is not known and possibly will depend on the species involved. Bisdemalonylsalvianin is further malonylated twice on its 5-O-glucosidic moiety which is carried out by two different regio-specific malonyltransferases [PMID 11598135] [PMID 15165190]. Both acyltransferases belong to the BAHD group [PMID 16616872] that constitutes a large family of acyl CoA-utilizing enzymes of high catalytic versatility which often includes numerous homologs of unknown biochemical functions [PMID 10712525]. Although acetyltransferases show low similarities with each other they possess highly conserved sequences indicating the evolvement from a common ancestral gene [PMID 9681034]. The reaction mechanism of the first enzyme, i.e. malonyl-CoA: anthocyanin 5-O-glucoside-6'''-O-malonyltransferase (Ss5MaT1) producing monodemalonylsalvianin has been studied in detail revealing a ternary complex mechanism where both substrates and the enzyme must form a complex before catalysis can take place [PMID 12578391]. The second malonylation forming salvianin is catalyzed by malonyl CoA: anthocyanin 5-O-glucoside-4'''-O-malonyltransferase (Ss5MaT2), an enzyme that despite its close substrate similarity evolved from a different branch of the BAHD family [PMID 15165190]. This enzyme is more related to acetyl-CoA:benzylalcohol acetyltransferase (BEAT) and thus differs from Ss5MaT1 associated with the anthocyanin acyltransferase (AAT) family.

Reactions in order:
1. pelargonidin-3-O-β-D-glucoside + UDP-α-D-glucose => pelargonidin-3,5-di-O-β-D-glucoside + UDP (EC 2.4.1; RXN-7828)
   enzyme: UDP-D-glucose:pelargonidin-3-O-β-D-glucoside 5-O-glucosyltransferase, encoded by Brara.E01305
2. pelargonidin-3-O-β-D-glucoside + (E)-caffeoyl-CoA => pelargonidin 3-O-β-D-caffeoylglucoside + pelargonidin 3-O-β-D-caffeoylglucoside + coenzyme A (EC 2.3.1; RXN-7997)
   no enzyme is linked to this step in the database
3. UDP-α-D-glucose + pelargonidin 3-O-β-D-caffeoylglucoside => bisdemalonylsalvianin + UDP (EC 2.4.1; RXN-8140)
   no enzyme is linked to this step in the database
4. pelargonidin-3,5-di-O-β-D-glucoside + (E)-caffeoyl-CoA => bisdemalonylsalvianin + coenzyme A (EC 2.3.1; RXN-8138)
   no enzyme is linked to this step in the database
   follows step 1
5. bisdemalonylsalvianin + malonyl-CoA => coenzyme A + monodemalonylsalvianin (EC 2.3.1.172; 2.3.1.172-RXN)
   enzyme: malonyl-CoA:pelargonidin-3-O-(6-caffeoyl-β-D-glucoside)-5-O-β-D-glucoside 6-O-malonyltransferase, encoded by Brara.I00344
   follows step 3
6. monodemalonylsalvianin + malonyl-CoA => salvianin + coenzyme A (EC 2.3.1.214; RXN-8139)
   no enzyme is linked to this step in the database

Genes (2): Brara.E01305, Brara.I00344
